One subsystem of EMBL GEMs Halomonas jeotgali Hwa, a genome-scale metabolic model of Halomonas jeotgali Hwa: 11 reactions and 8 genes.
The model file names no subsystems; reactions are grouped by the subsystem or pathway that their identifiers have in BiGG, VMH, KEGG or MetaCyc, so a group may be only a fragment of its pathway.

reaction | equation | compartment | EC | gene rule | PMID
Murein D,D-carboxypeptidase (murein5p3p) (periplasm) | H2O + Two linked disacharide pentapeptide and tripeptide murein units (uncrosslinked, middle of chain) → D-Alanine + Two linked disacharide tetrapeptide and tripeptide murein units (uncrosslinked, middle of chain) | periplasm | 3.4.16.4 | WP_017429500.1 or WP_017429586.1 or WP_017430155.1 | -
Murein polymerizing transglycosylase | 2 Undecaprenyl-diphospho-N-acetylmuramoyl-(N-acetylglucosamine)-L-ala-D-glu-meso-2,6-diaminopimeloyl-D-ala-D-ala [cytosol] → 2 H+ [cytosol] + 2 Undecaprenyl diphosphate [cytosol] + Two linked disacharide pentapeptide murein units (uncrosslinked, middle of chain) [periplasm] | several | - | WP_017429745.1 or WP_083871937.1 or (WP_017429745.1 and WP_017431362.1) or (WP_017431362.1 and WP_083871937.1) | -
Murein crosslinking transpeptidase 1A:(A2pm->D-ala) (periplasm) | Two linked disacharide pentapeptide murein units (uncrosslinked, middle of chain) → D-Alanine + Two disacharide linked murein units, pentapeptide crosslinked tetrapeptide (A2pm->D-ala) (middle of chain) | periplasm | - | WP_017429745.1 or WP_017430151.1 or WP_017430619.1 or WP_083871937.1 | -
Murein D,D-carboxypeptidase (murein5px4p) (periplasm) | H2O + Two disacharide linked murein units, pentapeptide crosslinked tetrapeptide (A2pm->D-ala) (middle of chain) → D-Alanine + Two disacharide linked murein units, tetrapeptide corsslinked tetrapeptide (A2pm->D-ala) (middle of chain) | periplasm | 3.4.16.4 | WP_017429500.1 or WP_017429586.1 or WP_017430155.1 | -
Murein crosslinking transpeptidase 1B:(A2pm->A2pm) (periplasm) | Two linked disacharide pentapeptide murein units (uncrosslinked, middle of chain) → D-Alanyl-D-alanine + Two disacharide linked murein units, pentapeptide corsslinked tripeptide (A2pm->A2pm) (middle of chain) | periplasm | - | WP_017429745.1 or WP_083871937.1 | -
Murein L,D-carboxypeptidase (murein5px3p) (periplasm) | H2O + Two disacharide linked murein units, pentapeptide corsslinked tripeptide (A2pm->A2pm) (middle of chain) → D-Alanyl-D-alanine + Two disacharide linked murein units, tripeptide crosslinked tripeptide (A2pm->A2pm) (middle of chain) | periplasm | 3.4.17.13 | - | -
Murein D,D-carboxypeptidase (murein5p5p) (periplasm) | H2O + Two linked disacharide pentapeptide murein units (uncrosslinked, middle of chain) → D-Alanine + Two linked disacharide pentapeptide and tetrapeptide murein units (uncrosslinked, middle of chain) | periplasm | 3.4.16.4 | WP_017429500.1 or WP_017429586.1 or WP_017430155.1 | -
Murein D,D-carboxypeptidase (murein5p4p) (periplasm) | H2O + Two linked disacharide pentapeptide and tetrapeptide murein units (uncrosslinked, middle of chain) → D-Alanine + Two linked disacharide tetrapeptide murein units (uncrosslinked, middle of chain) | periplasm | 3.4.16.4 | WP_017429500.1 or WP_017429586.1 or WP_017430155.1 | -
Murein polymerizing transglycosylase 2 (three linked units) | Undecaprenyl-diphospho-N-acetylmuramoyl-(N-acetylglucosamine)-L-ala-D-glu-meso-2,6-diaminopimeloyl-D-ala-D-ala [cytosol] + Two linked disacharide pentapeptide murein units (uncrosslinked, middle of chain) [periplasm] → H+ [cytosol] + Undecaprenyl diphosphate [cytosol] + Three linked disacharide pentapeptide murein units (uncrosslinked, middle of chain) [periplasm] | several | - | WP_017429745.1 or WP_083871937.1 or (WP_017429745.1 and WP_017431362.1) or (WP_017431362.1 and WP_083871937.1) | -
Murein crosslinking transpeptidase 1A:(A2pm->D-ala) (periplasm) | Three linked disacharide pentapeptide murein units (uncrosslinked, middle of chain) → 2 D-Alanine + Three disacharide linked murein units (pentapeptide crosslinked tetrapeptide (A2pm->D-ala) tetrapeptide corsslinked tetrapeptide (A2pm->D-ala)) (middle of chain) | periplasm | - | WP_017429745.1 or WP_017430151.1 or WP_017430619.1 or WP_083871937.1 | -
Murein D,D-carboxypeptidase (murein5px4px4p) (periplasm) | H2O + Three disacharide linked murein units (pentapeptide crosslinked tetrapeptide (A2pm->D-ala) tetrapeptide corsslinked tetrapeptide (A2pm->D-ala)) (middle of chain) → D-Alanine + Three disacharide linked murein units (tetrapeptide crosslinked tetrapeptide (A2pm->D-ala) & tetrapeptide corsslinked tetrapeptide (A2pm->D-ala)) (middle of chain) | periplasm | 3.4.16.4 | WP_017429500.1 or WP_017429586.1 or WP_017430155.1 | -

Subsystem: Murein Biosynthesis